Carotenoid biosynthesis - Mesorhizobium opportunistum
KEGG pathway mop00906
Organism: Mesorhizobium opportunistum (Prokaryotes > Bacteria > Alphaproteobacteria > Mesorhizobium)
The steps and any description are KEGG's general ones. This genome's genes are matched to them by orthology.
Class: Metabolism > Metabolism of terpenoids and polyketides

Reactions:
  Geranylgeranyl diphosphate => Prephytoene diphosphate. 2 Geranylgeranyl diphosphate <=> Diphosphate + Prephytoene diphosphate (R02065, EC 2.5.1.32). Catalysed by 15-cis-phytoene synthase: Mesop_3997.
  Prephytoene diphosphate => 15-cis-Phytoene. Prephytoene diphosphate <=> Diphosphate + 15-cis-Phytoene (R04218, EC 2.5.1.32). Catalysed by 15-cis-phytoene synthase: Mesop_3997.
  Prephytoene diphosphate => 15-cis-Phytoene. Prephytoene diphosphate <=> all-trans-Phytoene + Diphosphate (R07270, EC 2.5.1.32). Catalysed by 15-cis-phytoene synthase: Mesop_3997.

Compounds on the reference map, across all species:
Geranylgeranyl diphosphate; trans,trans-Farnesyl diphosphate; beta-Carotene; Prephytoene diphosphate; Presqualene diphosphate; all-trans-Phytoene; all-trans-Phytofluene; 15-cis-Phytoene; all-trans-zeta-Carotene; all-trans-Neurosporene; Lycopene; alpha-Carotene; beta-Zeacarotene; gamma-Carotene; Abscisate; Zeaxanthin; Antheraxanthin; Astaxanthin; Canthaxanthin; Capsanthin; Capsorubin; delta-Carotene; Zeinoxanthin; beta-Cryptoxanthin; Echinenone; Lutein; Neoxanthin; Neurosporaxanthin; Torulene; Violaxanthin; Strigol; Phaseic acid; 9'-cis-Neoxanthin; 9-cis-Violaxanthin; Xanthoxin; Xanthoxic acid; Abscisic aldehyde; Abscisic alcohol; 8'-Hydroxyabscisate; 9,9'-dicis-zeta-Carotene; 7,9,7',9'-tetracis-Lycopene; 1'-Hydroxy-gamma-carotene; 1'-Hydroxytorulene; 1'-Hydroxy-gamma-carotene glucoside; 1'-Hydroxy-gamma-carotene glucoside ester; 3,4-Dehydrolycopene; 3,4-Dehydrorhodopin; Anhydrorhodovibrin; Rhodovibrin; Hydroxyspirilloxanthin; Spirilloxanthin; 2-Ketospirilloxanthin; 2,2'-Diketospirilloxanthin; 3,4-Dihydroanhydrorhodovibrin; 3',4'-Dihydrorhodovibrin; 3,4,3',4'-Tetrahydrospirilloxanthin; Chloroxanthin; 3,4-Dihydrospheroidene; Demethylspheroidene; Spheroidene; Hydroxyspheroidene; Spheroidenone; Hydroxyspheroidenone; Chlorobactene; Hydroxychlorobactene; Hydroxychlorobactene glucoside; Hydroxychlorobactene glucoside ester; (2'S)-Deoxymyxol 2'-(2,4-di-O-methyl-alpha-L-fucoside); (3R,2'S)-Myxol 2'-(2,4-di-O-methyl-alpha-L-fucoside); (2'S)-Deoxymyxol 2'-alpha-L-fucoside; (3R,2'S)-Myxol 2'-alpha-L-fucoside; (3S,2'S)-4-Ketomyxol 2'-alpha-L-fucoside; Isorenieratene; 3'-Hydroxyechinenone; 3-Hydroxyechinenone; Phoenicoxanthin; Adonixanthin; Zeaxanthin diglucoside; Abscisic acid glucose ester; Dihydrophaseic acid; alpha-Cryptoxanthin; Thermocryptoxanthin; Thermozeaxanthin; Thermobiszeaxanthin; 4,4'-Diapophytoene; 4,4'-Diaponeurosporene; 4,4'-Diaponeurosporenic acid; Glucosyl-4,4'-diaponeurosporenoate; Staphyloxanthin; Rhodopinal; Rhodopinal glucoside; (2S,2'S)-Oscillol; (2S,2'S)-Oscillol 2,2'-di(alpha-L-fucoside); epsilon-Carotene; R.g.-Keto I; R.g.-Keto III; Thiothece-474; Okenone; Caloxanthin; Nostoxanthin; 7,8-Dihydro-beta-carotene; beta-Isorenieratene; Astaxanthin diester; Strigolactone ABC-rings; 5-Deoxystrigol; 7,9,9'-tricis-Neurosporene; 9,15,9'-tricis-zeta-Carotene; 15,9'-dicis-Phytofluene; 1-Hydroxy-1,2-dihydrolycopene; 4,4'-Diapolycopene; 4,4'-Diapolycopenedial; 4,4'-Diaponeurosporen-4-al; 4'-Apo-beta,psi-caroten-4'-al; 9-cis-beta-Carotene; 9-cis-10'-Apo-beta-carotenal; Carlactone; 4,4'-Diapolycopene-4,4'-dioate; Dihydroisopentenyldehydrorhodopin; Isopentenyldehydrorhodopin; Dihydrobisanhydrobacterioruberin; 1'-Hydroxy-1',2'-dihydro-beta,psi-caroten-4'-one; Bisanhydrobacterioruberin; Monoanhydrobacterioruberin; Bacterioruberin; Sorgomol; (11R)-Carlactonoic acid; (11R)-Methyl carlactonoate; (11R)-Hydroxymethyl carlactonoate

Related pathways:
  Terpenoid backbone biosynthesis
